Fructose and mannose metabolism in Lactobacillus gastricus PS3
Subsystem of AGORA2 Lactobacillus gastricus PS3, a genome-scale metabolic model of Lactobacillus gastricus PS3, version 2.01. It holds 13 reactions and 10 genes.
Reactions are grouped by the subsystem they have in other AGORA2 strains.

reaction | equation | compartment | EC | gene rule | PMID
HEX4: Hexokinase (D-Mannose:ATP) | ATP + D-Mannose -> ADP + proton + D-Mannose 6-phosphate | cytoplasm | 2.7.1.1, 2.7.1.7 | - | -
MAN6PI: Mannose-6-Phosphate Isomerase | D-Mannose 6-phosphate <-> D-Fructose 6-phosphate | cytoplasm | 5.3.1.8 | g.24613.CDS.733 | -
F6PE4PL: D-Fructose-6-phosphate D-erythrose-4-phosphate-lyase | D-Fructose 6-phosphate + hydrogenphosphate -> Acetyl phosphate + D-Erythrose 4-phosphate + Water | cytoplasm | 4.1.2.22 | g.24613.CDS.290 | -
r0191: UTP:D-Fructose-6-Phosphate 1-Phosphotransferase | D-Fructose 6-phosphate + UTP -> D-Fructose 1,6-bisphosphate + proton + UDP | cytoplasm | - | g.24613.CDS.1064 | -
PMANM: Phosphomannomutase | D-Mannose 1-phosphate <-> D-Mannose 6-phosphate | cytoplasm | 5.4.2.8 | g.24613.CDS.1749 or g.24613.CDS.1808 | -
MANA4: Alpha-galactosidase (EC 3.2.1.22) | Water + mannotriose (beta-1,4) <-> D-Galactose + Melibiose | cytoplasm | 3.2.1.22 | g.24613.CDS.796 | -
RMPA: Rhamnulose-1-phosphate aldolase | L-Rhamnulose 1-phosphate <-> Dihydroxyacetone phosphate + (S)-lactaldehyde | cytoplasm | 4.1.2.19 | g.24613.CDS.290 | -
FBA2: D-Fructose 1-Phosphate D-Glyceraldehyde-3-Phosphate-Lyase | D-Fructose 1-phosphate <-> Dihydroxyacetone phosphate + D-Glyceraldehyde | cytoplasm | 4.1.2.13 | - | -
TRIOK: Triokinase | ATP + D-Glyceraldehyde -> ADP + Glyceraldehyde 3-phosphate + proton | cytoplasm | 2.7.1.28 | g.24613.CDS.1018 | -
SBTD_D2: D-Sorbitol Dehydrogenase (D-Fructose Producing) | Nicotinamide adenine dinucleotide + D-glucitol -> D-Fructose + proton + Nicotinamide adenine dinucleotide - reduced | cytoplasm | 1.1.1.14, 1.1.1.15 | g.24613.CDS.1416 | -
HEX7: Hexokinase (D-Fructose:ATP) | ATP + D-Fructose -> ADP + D-Fructose 6-phosphate + proton | cytoplasm | 2.7.1.1, 2.7.1.4 | - | -
KHK: Ketohexokinase | ATP + D-Fructose -> ADP + D-Fructose 1-phosphate + proton | cytoplasm | 2.7.1.3 | g.24613.CDS.93 | -
XYLI2: xylose isomerase | D-glucose <-> D-Fructose | cytoplasm | 5.3.1.5 | g.24613.CDS.655 | -

Genes: g.24613.CDS.290, g.24613.CDS.93, g.24613.CDS.733, g.24613.CDS.796, g.24613.CDS.1749, g.24613.CDS.1808, g.24613.CDS.1416, g.24613.CDS.1018, g.24613.CDS.655, g.24613.CDS.1064